Arginine and proline metabolism - Paenibacillus pabuli
KEGG pathway ppab00330
Organism: Paenibacillus pabuli (Prokaryotes > Bacteria > Bacilli > Paenibacillus)
Genes are placed on KEGG's reference pathway by orthology. The organism may not use every step.
Class: Metabolism > Amino acid metabolism

Polyamine biosynthesis, arginine => agmatine => putrescine => spermidine (module M00133, complete in this genome)
(1) L-Arginine => Agmatine. L-Arginine <=> Agmatine + CO2 (R00566, EC 4.1.1.19). Catalysed by arginine decarboxylase: KET34_23725.
(2) Agmatine => Putrescine. Agmatine + H2O <=> Putrescine + Urea (R01157, EC 3.5.3.11). Catalysed by agmatinase: speB (KET34_00550).
(3) New starting compound: S-Adenosyl-L-methionine => S-Adenosylmethioninamine. S-Adenosyl-L-methionine + H+ <=> S-Adenosylmethioninamine + CO2 (R00178, EC 4.1.1.50). Catalysed by S-adenosylmethionine decarboxylase: speD (KET34_08025).
(4) S-Adenosylmethioninamine + Putrescine => Spermidine. S-Adenosylmethioninamine + Putrescine <=> 5'-Methylthioadenosine + Spermidine (R01920, EC 2.5.1.16). Catalysed by spermidine synthase: speE (KET34_00545), KET34_11225.

Proline metabolism (module M00972, complete in this genome)
(1) L-Ornithine <=> L-Glutamate 5-semialdehyde. L-Ornithine + 2-Oxoglutarate <=> L-Glutamate 5-semialdehyde + L-Glutamate (R00667, EC 2.6.1.13). Catalysed by ornithine--oxo-acid transaminase: KET34_01640.
(2) L-Glutamate 5-semialdehyde <=> (S)-1-Pyrroline-5-carboxylate. L-Glutamate 5-semialdehyde <=> (S)-1-Pyrroline-5-carboxylate + H2O (R03314). Non-enzymatic.
(3) (S)-1-Pyrroline-5-carboxylate <=> L-Proline. L-Proline + NAD+ <=> (S)-1-Pyrroline-5-carboxylate + NADH + H+ (R01248, EC 1.5.1.2). Catalysed by pyrroline-5-carboxylate reductase: proC (KET34_21885). Alternatively: L-Proline + NADP+ <=> (S)-1-Pyrroline-5-carboxylate + NADPH + H+ (R01251, EC 1.5.1.2). Catalysed by pyrroline-5-carboxylate reductase: proC.
(4) L-Proline => (S)-1-Pyrroline-5-carboxylate. L-Proline + Quinone <=> (S)-1-Pyrroline-5-carboxylate + Hydroquinone (R01253, EC 1.5.5.2). Catalysed by proline dehydrogenase: KET34_06340.

Proline biosynthesis, glutamate => proline (module M00015, complete in this genome)
(1) L-Glutamate => L-Glutamyl 5-phosphate. ATP + L-Glutamate <=> ADP + L-Glutamyl 5-phosphate (R00239, EC 2.7.2.11). Catalysed by glutamate 5-kinase: KET34_21875.
(2) L-Glutamyl 5-phosphate => L-Glutamate 5-semialdehyde. L-Glutamate 5-semialdehyde + Orthophosphate + NADP+ <=> L-Glutamyl 5-phosphate + NADPH + H+ (R03313, EC 1.2.1.41). Catalysed by glutamate-5-semialdehyde dehydrogenase: KET34_21880.
(3) L-Glutamate 5-semialdehyde <=> (S)-1-Pyrroline-5-carboxylate. L-Glutamate 5-semialdehyde <=> (S)-1-Pyrroline-5-carboxylate + H2O (R03314). Non-enzymatic.
(4) (S)-1-Pyrroline-5-carboxylate <=> L-Proline. Reaction R01251 (proC), as in step 3 of module M00972.

Further reactions
- N4-Acetylaminobutanal => 4-Acetamidobutanoate. N4-Acetylaminobutanal + NAD+ + H2O <=> 4-Acetamidobutanoate + NADH + H+ (R05050, EC 1.2.1.3). Catalysed by aldehyde dehydrogenase (NAD+): KET34_17215.
- L-Glutamate 5-semialdehyde => L-Glutamate. L-Glutamate 5-semialdehyde + NADP+ + H2O <=> L-Glutamate + NADPH + H+ (R13148, EC 1.2.1.88). Catalysed by 1-pyrroline-5-carboxylate dehydrogenase: pruA (KET34_06345).
- L-Arginine => L-Ornithine. L-Arginine + H2O <=> L-Ornithine + Urea (R00551, EC 3.5.3.1). Catalysed by arginase: rocF (KET34_01645), KET34_16490.
- N(omega)-Hydroxyarginine => Nitric oxide. 2 N(omega)-Hydroxyarginine + Reduced flavodoxin + 2 Oxygen <=> 2 L-Citrulline + 2 Nitric oxide + Oxidized flavodoxin + 2 H2O (R11713, EC 1.14.14.47). Catalysed by nitric-oxide synthase, bacterial: KET34_32110.
- 4-Guanidinobutanamide => 4-Guanidinobutanoate. 4-Guanidinobutanamide + H2O <=> 4-Guanidinobutanoate + Ammonia (R03180, EC 3.5.1.4). Catalysed by amidase: KET34_03855, KET34_13590, KET34_16705, KET34_17960.
- 4-Guanidinobutanoate <=> 4-Aminobutanoate. 4-Guanidinobutanoate + H2O <=> 4-Aminobutanoate + Urea (R01990, EC 3.5.3.7). Catalysed by guanidinobutyrase: KET34_02775.
- L-Arginine => N(omega)-Hydroxyarginine. 2 L-Arginine + 2 Reduced flavodoxin + 2 Oxygen <=> 2 N(omega)-Hydroxyarginine + 2 Oxidized flavodoxin + 2 H2O (R11712, EC 1.14.14.47). Catalysed by nitric-oxide synthase, bacterial: KET34_32110.
- 4-Aminobutyraldehyde => 4-Aminobutanoate. 4-Aminobutyraldehyde + NADP+ + H2O <=> 4-Aminobutanoate + NADPH + H+ (R01986, EC 1.2.1.3). Catalysed by aldehyde dehydrogenase (NAD+): KET34_17215.
- 4-Aminobutyraldehyde => 4-Aminobutanoate. 4-Aminobutyraldehyde + NAD+ + H2O <=> 4-Aminobutanoate + NADH + H+ (R02549, EC 1.2.1.3). Catalysed by aldehyde dehydrogenase (NAD+): KET34_17215.
- Putrescine => N-Acetylputrescine. Acetyl-CoA + Putrescine <=> CoA + N-Acetylputrescine (R01154, EC 2.3.1.57). Catalysed by diamine N-acetyltransferase: KET34_13530, KET34_13560, KET34_26855.
- Carboxyspermidine => Spermidine. Carboxyspermidine <=> Spermidine + CO2 (R09081, EC 4.1.1.96). Catalysed by carboxynorspermidine decarboxylase: nspC (KET34_20600).
- N1-[(S)-3-amino-3-carboxypropyl]agmatine => N1-(3-Aminopropyl)agmatine. N1-[(S)-3-amino-3-carboxypropyl]agmatine <=> N1-(3-Aminopropyl)agmatine + CO2 (R13284, EC 4.1.1.127). Catalysed by carboxyaminopropylagmatine decarboxylase: nspC.
- Creatinine <=> Creatine. Creatinine + H2O <=> Creatine (R01884, EC 3.5.2.10). Catalysed by creatinine amidohydrolase: KET34_17955.
- Creatinine => N-Methylhydantoin. Creatinine + H2O <=> N-Methylhydantoin + Ammonia (R02922, EC 3.5.4.21). Catalysed by cytosine/creatinine deaminase: KET34_17925, KET34_20090.
- N-Methylhydantoin <=> N-Carbamoylsarcosine. ATP + N-Methylhydantoin + 2 H2O <=> ADP + Orthophosphate + N-Carbamoylsarcosine (R03187, EC 3.5.2.14). Catalysed by N-methylhydantoinase A: KET34_17060; N-methylhydantoinase B: KET34_17065.
- L-Glutamate 5-semialdehyde => L-Glutamate. L-Glutamate 5-semialdehyde + NAD+ + H2O <=> L-Glutamate + NADH + H+ (R00245, EC 1.2.1.88). Catalysed by 1-pyrroline-5-carboxylate dehydrogenase: pruA.
- (S)-1-Pyrroline-5-carboxylate => L-Glutamate. (S)-1-Pyrroline-5-carboxylate + NAD+ + 2 H2O <=> L-Glutamate + NADH + H+ (R00707, EC 1.2.1.88). Catalysed by 1-pyrroline-5-carboxylate dehydrogenase: pruA.
- L-1-Pyrroline-3-hydroxy-5-carboxylate => Hydroxyproline. Hydroxyproline + NAD+ <=> L-1-Pyrroline-3-hydroxy-5-carboxylate + NADH + H+ (R03291, EC 1.5.1.2). Catalysed by pyrroline-5-carboxylate reductase: proC.
- L-1-Pyrroline-3-hydroxy-5-carboxylate => Hydroxyproline. Hydroxyproline + NADP+ <=> L-1-Pyrroline-3-hydroxy-5-carboxylate + NADPH + H+ (R03293, EC 1.5.1.2). Catalysed by pyrroline-5-carboxylate reductase: proC.
- L-4-Hydroxyglutamate semialdehyde => L-erythro-4-Hydroxyglutamate. L-erythro-4-Hydroxyglutamate + NADH + H+ <=> L-4-Hydroxyglutamate semialdehyde + NAD+ + H2O (R05051, EC 1.2.1.88). Catalysed by 1-pyrroline-5-carboxylate dehydrogenase: pruA.
- L-erythro-4-Hydroxyglutamate => (4R)-4-Hydroxy-2-oxoglutarate. L-erythro-4-Hydroxyglutamate + 2-Oxoglutarate <=> (4R)-4-Hydroxy-2-oxoglutarate + L-Glutamate (R05052, EC 2.6.1.1). Catalysed by aspartate aminotransferase: KET34_18880.
- L-1-Pyrroline-3-hydroxy-5-carboxylate => L-erythro-4-Hydroxyglutamate. L-1-Pyrroline-3-hydroxy-5-carboxylate + NAD+ + 2 H2O <=> L-erythro-4-Hydroxyglutamate + NADH + H+ (R04444, EC 1.2.1.88). Catalysed by 1-pyrroline-5-carboxylate dehydrogenase: pruA.
- L-1-Pyrroline-3-hydroxy-5-carboxylate => L-erythro-4-Hydroxyglutamate. L-1-Pyrroline-3-hydroxy-5-carboxylate + NADP+ + 2 H2O <=> L-erythro-4-Hydroxyglutamate + NADPH + H+ (R04445, EC 1.2.1.88). Catalysed by 1-pyrroline-5-carboxylate dehydrogenase: pruA.
- L-Proline <=> D-Proline (R01255, EC 5.1.1.4). Catalysed by proline racemase: KET34_05435, KET34_05440.
- Carboxynorspermidine => Norspermidine. Carboxynorspermidine <=> Norspermidine + CO2 (R09082, EC 4.1.1.96). Catalysed by carboxynorspermidine decarboxylase: nspC.

Modules complete in this genome
- Polyamine biosynthesis, arginine => agmatine => putrescine => spermidine (M00133)
- Proline biosynthesis, glutamate => proline (M00015)
- Proline degradation, proline => glutamate (M00970)
- Proline metabolism (M00972)
